Organism: Homo sapiens
Evidence: text mining, prediction, high-throughput screens or automatic expansion of pathway diagrams; not curated as such by hand

Text-mined or predicted regulation:
- Transcription factors without a cited paper, each regulates transcription of [this gene product]: EGR1, ESR1, FOS, FOXA1, GATA3 [PAZAR, DoRothEA confidence D]

Target: CCDC185
Identifier: Q8N715
Protein name: Coiled-coil domain-containing protein 185